Valine, leucine and isoleucine biosynthesis in Aeromonas dhakensis
Subsystem of 196024.108 (emmamglass/ProbioticsAndWomensHealth), a genome-scale metabolic model of Aeromonas dhakensis. It holds 18 reactions and 17 genes.
The model file names no subsystems; reactions are grouped by the subsystem or pathway that their identifiers have in BiGG, VMH, KEGG or MetaCyc, so a group may be only a fragment of its pathway.
Gene identifiers with a prefix, such as ahd:AI20_14850, appear to be sequence matches in KEGG and can belong to other species.

1. Isopropylmalate Isomerase, EC 4.2.1.33
   3-Isopropylmalate <-> 2-Isopropylmaleate + H2O  (cytosol)
   Genes: ahd:AI20_14850 or ahd:AI20_14845

2. Isopropylmalate Isomerase, EC 4.2.1.33
   2-Isopropylmalate <-> H2O + 2-Isopropylmaleate  (cytosol)
   Genes: ahd:AI20_14850 or ahd:AI20_14845

3. (R)-2-Methylmalate Hydro-Lyase, EC 4.2.1.35
   D-Citramalate <-> H2O + Citraconate  (cytosol)
   Genes: ahd:AI20_14850 or ahd:AI20_14845

4. 2-methylmaleate hydratase
   Citraconate + H2O <-> D-erythro-3-Methylmalate  (cytosol)
   Genes: ahd:AI20_14850 or ahd:AI20_14845

5. (2R,3S)-3-methylmalate:NAD+ oxidoreductase, EC 1.1.1.85
   NAD + D-erythro-3-Methylmalate -> NADH + CO2 + 2-Oxobutyrate  (cytosol)
   Genes: ahh:RY45_04910

6. Acetolactate Synthase, EC 2.2.1.6
   Pyruvate + H+ + 2-Oxobutyrate <-> CO2 + 2-Aceto-2-hydroxybutanoate  (cytosol)
   Genes: ahd:AI20_14805 or ahy:AHML_21925 or ahd:AI20_13590 or ahd:AI20_14810 or rub:GBA63_11955 or ahd:AI20_20020

7. (S)-2-Aceto-2-hydroxybutanoate:NADP+ oxidoreductase (isomerizing), EC 1.1.1.86, 5.4.99.3
   2-Aceto-2-hydroxybutanoate <-> (R)-3-Hydroxy-3-methyl-2-oxopentanoate  (cytosol)
   Genes: adh:CK627_04520

8. (R)-2,3-Dihydroxy-3-methylpentanoate:NADP+ oxidoreductase, EC 1.1.1.86
   2,3-Dihydroxy-3-methylvalerate + NADP <-> NADPH + H+ + (R)-3-Hydroxy-3-methyl-2-oxopentanoate  (cytosol)
   Genes: adh:CK627_04520

9. (S)-2-acetolactate pyruvate-lyase (carboxylating), EC 2.2.1.6, 4.1.3.18
   2 Pyruvate + H+ -> CO2 + (2S)-2-hydroxy-2-methyl-3-oxobutanoate  (cytosol)
   Genes: ahd:AI20_14805 or ahy:AHML_21925 or ahd:AI20_13590 or ahd:AI20_14810 or rub:GBA63_11955 or ahd:AI20_20020

10. (R)-2,3-Dihydroxy-3-methylbutanoate:NADP+ oxidoreductase (isomerizing), EC 1.1.1.86
   NADPH + H+ + (2S)-2-hydroxy-2-methyl-3-oxobutanoate <-> (2R)-2,3-dihydroxy-3-methylbutanoate + NADP  (cytosol)
   Genes: adh:CK627_04520

11. (R)-2,3-Dihydroxy-3-methylbutanoate hydro-lyase, EC 4.2.1.9
   (2R)-2,3-dihydroxy-3-methylbutanoate -> H2O + 3-Methyl-2-oxobutanoate  (cytosol)
   Genes: ahd:AI20_20035

12. 2-Isopropylmalate Synthase, EC 2.3.3.13, 4.1.3.12
   H2O + Acetyl-CoA + 3-Methyl-2-oxobutanoate -> CoA + H+ + 2-Isopropylmalate  (cytosol)
   Genes: ahd:AI20_05820 or puf:UFO1_2312 or ahd:AI20_14835

13. Valine--Pyruvate Aminotransferase, EC 2.6.1.66
   Pyruvate + L-Valine <-> L-Alanine + 3-Methyl-2-oxobutanoate  (cytosol)
   Genes: ahd:AI20_06320 or ahd:AI20_19405

14. (S)-2-Acetolactate methylmutase, EC 1.1.1.86, 5.4.99.3
   (2S)-2-hydroxy-2-methyl-3-oxobutanoate <-> 2-Oxo-3-hydroxyisovalerate  (cytosol)
   Genes: adh:CK627_04520

15. (R)-2,3-Dihydroxy-3-methylbutanoate:NADP+ oxidoreductase, EC 1.1.1.86
   NADP + 2,3-Dihydroxy-isovalerate <-> NADPH + H+ + 2-Oxo-3-hydroxyisovalerate  (cytosol)
   Genes: adh:CK627_04520

16. Dihydroxy-Acid Dehydratase, EC 4.2.1.9
   2,3-Dihydroxy-3-methylvalerate -> H2O + 3MOP  (cytosol)
   Genes: ahd:AI20_20035

17. L-Isoleucine:NAD+ oxidoreductase(deaminating), EC 1.4.1.9
   L-Isoleucine + H2O + NAD <-> 3MOP + NADH + NH3 + H+  (cytosol)
   Genes: pact:CA264_17760

18. (2R,3S)-3-isopropylmalate:NAD+ oxidoreductase, EC 1.1.1.85
   NAD + 3-Isopropylmalate <-> 2-isopropyl-3-oxosuccinate + NADH + H+  (cytosol)
   Genes: ahh:RY45_04910

Genes: ahd:AI20_14850, ahd:AI20_14845, ahd:AI20_14805, ahy:AHML_21925, ahd:AI20_13590, ahd:AI20_14810, rub:GBA63_11955, ahd:AI20_20020, adh:CK627_04520, ahd:AI20_05820, puf:UFO1_2312, ahd:AI20_14835, ahd:AI20_20035, ahh:RY45_04910, ahd:AI20_06320, ahd:AI20_19405, pact:CA264_17760